MapMan bin: Coenzyme metabolism > molybdenum cofactor synthesis > molybdopterin synthesis
Species: Cyanidioschyzon merolae
Database: MapMan bin assignment (Mercator4 X4, Ensembl Plants 39)
Identifier: 7.1.2
Parent bin: Coenzyme metabolism > molybdenum cofactor synthesis
Child terms with annotated genes: Coenzyme metabolism > molybdenum cofactor synthesis > molybdopterin synthesis > sulphurylase (CNX5) (1)

Coenzyme metabolism > molybdenum cofactor synthesis > molybdopterin synthesis > sulphurylase (CNX5) (1):
CYME_CMM289C
